Organism: Mus musculus (translated from human by orthology)
Evidence: text mining, prediction, high-throughput screens or automatic expansion of pathway diagrams; not curated as such by hand

Text-mined or predicted regulation:
- Transcription factors without a cited paper, each regulates transcription of [this gene product]: Ctcf, Ets1, Hnf4a, Tfap2c [PAZAR, DoRothEA confidence D]

Target: Slamf8
Identifier: Q3UQA2